A KEGG organism pathway
Organism: Dermacoccus nishinomiyaensis (Prokaryotes > Bacteria > Actinomycetota > Dermacoccus)
The steps and any description are KEGG's general ones. This genome's genes are matched to them by orthology.

[Reactions]
  Succinate + Quinone => Fumarate + Hydroquinone. Quinone + Succinate <=> Hydroquinone + Fumarate (R02164, EC 1.3.5.1). Catalysed by succinate dehydrogenase flavoprotein subunit: sdhA (HX89_10620); succinate dehydrogenase iron-sulfur subunit: HX89_10615; succinate dehydrogenase cytochrome b subunit: HX89_10625.
  Ubiquinone + NADH + H+ => Ubiquinol + NAD+. Ubiquinone + NADH + H+ + 4 H+ <=> Ubiquinol + NAD+ + 4 H+ (R11945, EC 7.1.1.2). Catalysed by NADH-quinone oxidoreductase subunit A: HX89_03470; NADH-quinone oxidoreductase subunit B: HX89_03475; NADH-quinone oxidoreductase subunit C: HX89_03480; NADH-quinone oxidoreductase subunit D: HX89_12565; NADH-quinone oxidoreductase subunit H: HX89_03485; NADH-quinone oxidoreductase subunit I: HX89_03490; NADH-quinone oxidoreductase subunit J: HX89_03495; NADH-quinone oxidoreductase subunit N: HX89_03515.

[Other genes on the map]
  HX89_01605: NADH dehydrogenase [K03885; EC 1.6.5.9]
  HX89_06115: ubiquinol-cytochrome C reductase [K03890; EC 7.1.1.8]
  HX89_06110: ubiquinol-cytochrome c reductase cytochrome b subunit [K03891; EC 7.1.1.8]
  HX89_06120: cystathionine beta-lyase [K03889; EC 7.1.1.8]
  HX89_07740: protoheme IX farnesyltransferase [K02257; EC 2.5.1.141]
  HX89_06095: cytochrome C oxidase subunit IV [K27109; EC 7.1.1.9]
  HX89_06125: cytochrome B561 [K02276; EC 7.1.1.9]
  HX89_06090: cytochrome C oxidase subunit I [K02274; EC 7.1.1.9]
  HX89_06085: cytochrome C oxidase subunit II [K02275; EC 7.1.1.9]
  HX89_02020: cytochrome BD ubiquinol oxidase subunit I [K00425; EC 7.1.1.7]
  HX89_02015: cytochrome C oxidase assembly protein [K00426; EC 7.1.1.7]
  HX89_04840: ATP synthase F0F1 subunit alpha [K02111; EC 7.1.2.2, 7.2.2.1]
  HX89_04850: ATP F0F1 synthase subunit beta [K02112; EC 7.1.2.2, 7.2.2.1]
  HX89_04845: ATP synthase F0F1 subunit gamma [K02115]
  HX89_04835: ATP synthase subunit delta [K02113]
  HX89_04860: ATP synthase F0F1 subunit epsilon [K02114]
  HX89_04820: ATP synthase subunit A [K02108]
  HX89_04830: ATP synthase subunit B [K02109]
  HX89_04825: ATP synthase subunit C [K02110]
  HX89_12635: inorganic pyrophosphatase [K01507; EC 3.6.1.1]
  HX89_11900: polyphosphate kinase [K00937; EC 2.7.4.1]
  HX89_01310: polyphosphate kinase [K22468; EC 2.7.4.34]

Name of this pathway: Oxidative phosphorylation - Dermacoccus nishinomiyaensis
KEGG pathway dni00190
Class: Metabolism > Energy metabolism

[Modules complete in this genome]
  Cytochrome bc1 complex respiratory unit (M00151)
  Cytochrome c oxidase, prokaryotes (M00155)
  F-type ATPase, prokaryotes and chloroplasts (M00157)
